23S rRNA modification in Natronoglycomyces albus DSM 106290

Genome GCF_016925535.1 (Actinomycetota); 2 of 12 orthologous groups present.

- RlmN, 23S rRNA A2503 and tRNA A37 adenine C2-methylase RlmN (COG0820; EC 2.1.1.192): JQS30_RS04750 (WP_213172232.1, 376 aa)
- RluA, 23S rRNA- or tRNA-specific pseudouridine synthase RluA (COG0564; EC 5.4.99.28;EC 5.4.99.29): JQS30_RS10580 (WP_246497865.1, 311 aa)
Not found in this genome: RlmE (COG0293), RlmF (COG3129), RlmH (COG1576), RlmJ (COG2961), RlmK (COG1092), RlmL (COG0116), RlmM (COG2933), RlhA (COG0826), MrnC (COG1939), YhaM (COG3481)
